Organism: Citrus clementina
Source: MapMan bin assignment (PLAZA 5.0)

Catalytic protein (2):
LOC18033139, LOC18041215

MapMan bin: Lipid metabolism > fatty acid biosynthesis > endoplasmic reticulum-localized fatty acid elongase (FAE) system > very long chain fatty acid elongation
Identifier: 5.1.6.2
Parent bin: Lipid metabolism > fatty acid biosynthesis > endoplasmic reticulum-localized fatty acid elongase (FAE) system
Child terms with annotated genes: Lipid metabolism > fatty acid biosynthesis > endoplasmic reticulum-localized fatty acid elongase (FAE) system > very long chain fatty acid elongation > catalytic protein (CER2) (2)
